EMBL GEMs Actinomadura chibensis NBRC 106107: Lipids
Organism: Actinomadura chibensis NBRC 106107
6 reactions and 6 genes.
The model file names no subsystems; reactions are grouped by the subsystem or pathway that their identifiers have in BiGG, VMH, KEGG or MetaCyc, so a group may be only a fragment of its pathway.

1. Acetyl CoA C acyltransferase  decanoyl CoA (ACACT5r_1), EC 2.3.1.16
   Acetyl-CoA + Decanoyl CoA <-> 3-Oxododecanoyl-CoA + CoA  (cytosol)
   Genes: WP_067896467.1

2. Acetyl CoA C acyltransferase  dodecanoyl CoA (ACACT6r_1)
   Acetyl-CoA + Dodecanoyl CoA n C120CoA <-> 3-Oxotetradecanoyl-CoA + CoA  (cytosol)
   Genes: WP_067896467.1

3. Acyl CoA dehydrogenase  2 methylbutnoyl CoA (ACOAD20), EC 1.3.99.2
   O2 + 2 2-Methylbutanoyl-CoA -> 2 H2O + 2 Trans-2-Methylbut-2-enoyl-CoA  (cytosol)
   Genes: WP_067887472.1 or WP_067890769.1

4. Acyl CoA dehydrogenase  decanoyl CoA (ACOAD4_1), EC 1.1.1, 1.3.99.3
   NAD+ + Decanoyl CoA <-> Trans-Dec-2-enoyl-CoA + H+ + NADH  (cytosol)
   Genes: WP_067888174.1

5. Acyl CoA dehydrogenase  dodecanoyl CoA (ACOAD5_1)
   NAD+ + Dodecanoyl CoA n C120CoA <-> H+ + NADH + Trans Dodec 2 enoyl CoA  (cytosol)
   Genes: WP_067888174.1

6. B-ketoacyl synthetase (n-C14:0) (KAS2), EC 2.3.1.41
   Acetyl-CoA + 17 H+ + 6 Malonyl-CoA + 12 NADPH -> 6 CO2 + 7 CoA + 5 H2O + 12 NADP+ + Tetradecanoate (n-C14:0)  (cytosol)
   Genes: WP_067892280.1 and WP_067892285.1

Genes: WP_067896467.1, WP_067887472.1, WP_067890769.1, WP_067888174.1, WP_067892280.1, WP_067892285.1